Protein lipoylation via endogenous pathway in Tritonibacter aquimaris

Class: Protein modification. Proteins placed by automatic annotation (unreviewed entries).

Sub-pathway: protein N(6)-(lipoyl)lysine from octanoyl-[acyl-carrier-protein]
Step 1 of 2: lipoyl(octanoyl) transferase (EC 2.3.1.181). Genes: lipB (GG681_10920, A0A844AXR5)
  octanoyl-[ACP] + L-lysyl-[protein] = N(6)-octanoyl-L-lysyl-[protein] + holo-[ACP] + H(+) [RHEA:17665]
Step 2 of 2: lipoyl synthase (EC 2.8.1.8). Genes: lipA (GG681_01895, A0A844AK58)
  [[Fe-S] cluster scaffold protein carrying a second [4Fe-4S](2+) cluster] + N(6)-octanoyl-L-lysyl-[protein] + 2 oxidized [2Fe-2S]-[ferredoxin] + 2 S-adenosyl-L-methionine + 4 H(+) = [[Fe-S] cluster scaffold protein] + N(6)-[(R)-dihydrolipoyl]-L-lysyl-[protein] + 4 Fe(3+) + 2 hydrogen sulfide + 2 5'-deoxyadenosine + 2 L-methionine + 2 reduced [2Fe-2S]-[ferredoxin] [RHEA:16585]
